Starch and sucrose metabolism - Microbulbifer bruguierae
KEGG pathway mbrg00500
Organism: Microbulbifer bruguierae (Prokaryotes > Bacteria > other Gammaproteobacteria > Microbulbifer)
Projected from a reference pathway through KEGG orthologs, so not all of it need apply to this organism.
Class: Metabolism > Carbohydrate metabolism

Reactions
D-Glucose 1-phosphate => UDP-glucose. UTP + D-Glucose 1-phosphate <=> Diphosphate + UDP-glucose (R00289, EC 2.7.7.9). Catalysed by UTP--glucose-1-phosphate uridylyltransferase: galU (PVT68_16780), galU (PVT68_07945).
D-Glucose 1-phosphate <=> D-Glucose 6-phosphate (R08639, EC 5.4.2.2). Catalysed by phosphomannomutase / phosphoglucomutase: PVT68_11940.
D-Glucose => D-Glucose 6-phosphate. ATP + D-Glucose <=> ADP + D-Glucose 6-phosphate (R00299, EC 2.7.1.2). Catalysed by glucokinase: glk (PVT68_09090).
D-Glucose 6-phosphate <=> D-Fructose 6-phosphate (R00771, EC 5.3.1.9). Catalysed by glucose-6-phosphate isomerase: pgi (PVT68_04420).
Cellulose => Cellobiose. Cellulose + H2O <=> Cellulose + Cellobiose (R02886, EC 3.2.1.91). Catalysed by cellulose 1,4-beta-cellobiosidase: PVT68_17200.
Cellobiose => D-Glucose. Cellobiose + H2O <=> 2 D-Glucose (R00306, EC 3.2.1.21). Catalysed by beta-glucosidase: PVT68_04865, PVT68_08905, PVT68_09105.
Cellulose => Cellodextrin. Cellulose + H2O <=> Cellulose + Cellodextrin (R11307, EC 3.2.1.4). Catalysed by endoglucanase: PVT68_17195, PVT68_17580, PVT68_01830, PVT68_08725, PVT68_08815.
Cellodextrin => Cellobiose + D-Glucose. Cellodextrin + (n-2) H2O <=> (n-2) D-Glucose + Cellobiose (R02887, EC 3.2.1.21). Catalysed by beta-glucosidase: PVT68_04865, PVT68_08905, PVT68_09105.
Cellodextrin <=> Cellobiose (R11308, EC 3.2.1.4, 3.2.1.91). Catalysed by endoglucanase: PVT68_17195, PVT68_17580, PVT68_01830, PVT68_08725, PVT68_08815; cellulose 1,4-beta-cellobiosidase: PVT68_17200.
Starch <=> Dextrin + Maltose (R02112, EC 3.2.1.1). Catalysed by alpha-amylase: PVT68_05880, PVT68_09055.
Maltose => D-Glucose. Maltose + H2O <=> 2 D-Glucose (R00028, EC 3.2.1.20). Catalysed by alpha-glucosidase: PVT68_08745.
Maltodextrin => Maltose. Maltodextrin + H2O <=> Maltose (R11262, EC 3.2.1.1). Catalysed by alpha-amylase: PVT68_05880, PVT68_09055.
Sucrose => D-Glucose + D-Fructose. Sucrose + H2O <=> D-Fructose + D-Glucose (R00801, EC 3.2.1.20). Catalysed by alpha-glucosidase: PVT68_08745.
Sucrose <=> D-Fructose + D-Glucose 1-phosphate. Sucrose + Orthophosphate <=> D-Fructose + D-Glucose 1-phosphate (R00803, EC 2.4.1.7). Catalysed by sucrose phosphorylase: PVT68_05895.
beta-D-Glucoside => D-Glucose. beta-D-Glucoside + H2O <=> D-Glucose + ROH (R03527, EC 3.2.1.21). Catalysed by beta-glucosidase: PVT68_04865, PVT68_08905, PVT68_09105.
